# DNA replication - Methanocaldococcus fervens
KEGG pathway mfe03030
Organism: Methanocaldococcus fervens (Prokaryotes > Archaea > Methanobacteriota > Methanocaldococcus)
The steps and any description are KEGG's general ones. This genome's genes are matched to them by orthology.
Class: Genetic Information Processing > Replication and repair

Genes
- Mefer_1106: TOPRIM domain protein [K02316; EC 2.7.7.101]
- Mefer_1155: ribonuclease HII [K03470; EC 3.1.26.4]
- Mefer_1468: DNA-directed DNA polymerase [K02319; EC 2.7.7.7]
- Mefer_1088: DNA-directed DNA polymerase [K02323; EC 2.7.7.7]
- Mefer_1319: DNA polymerase II, large subunit DP2 [K02322; EC 2.7.7.7]
- Mefer_0847: MCM family protein [K10726; EC 5.6.2.3]
- Mefer_1152: MCM family protein [K10726; EC 5.6.2.3]
- Mefer_1579: MCM family protein [K10726; EC 5.6.2.3]
- Mefer_1610: MCM family protein [K10726; EC 5.6.2.3]
- Mefer_0931: DNA primase, small subunit [K02683; EC 2.7.7.102]
- Mefer_1089: DNA primase, large subunit [K18882]
- Mefer_0749: nucleic acid binding OB-fold tRNA/helicase-type [K07466]
- Mefer_0432: proliferating cell nuclear antigen PcnA [K04802]
- Mefer_1399: Replication factor C [K04801]
- Mefer_1474: AAA ATPase central domain protein [K04800]
- Mefer_1010: flap structure-specific endonuclease [K04799; EC 3.1.-.-]
- Mefer_0746: DNA ligase I, ATP-dependent Dnl1 [K10747; EC 6.5.1.1, 6.5.1.6, 6.5.1.7]
